A KEGG organism pathway
Organism: Arthrobacter zhangbolii (Prokaryotes > Bacteria > Actinomycetota > Arthrobacter)
Genes are placed on KEGG's reference pathway by orthology. The organism may not use every step.
Only part of this genome's gene assignments is listed here.

Reactions
* 2-Oxo-3-hydroxy-4-phosphobutanoate <=> O-Phospho-4-hydroxy-L-threonine. O-Phospho-4-hydroxy-L-threonine + 2-Oxoglutarate <=> 2-Oxo-3-hydroxy-4-phosphobutanoate + L-Glutamate (R05085, EC 2.6.1.52). Catalysed by phosphoserine aminotransferase: serC (MUK71_02925).
* D-Ribose 5-phosphate + D-Glyceraldehyde 3-phosphate + L-Glutamine => Pyridoxal phosphate. D-Ribose 5-phosphate + D-Glyceraldehyde 3-phosphate + L-Glutamine <=> Pyridoxal phosphate + L-Glutamate + 3 H2O + Orthophosphate (R10089, EC 4.3.3.6). Catalysed by pyridoxal 5'-phosphate synthase pdxS subunit: pdxS (MUK71_09550); pyridoxal 5'-phosphate synthase pdxT subunit: pdxT (MUK71_09490).
* O-Phospho-4-hydroxy-L-threonine => 4-Hydroxy-L-threonine. O-Phospho-4-hydroxy-L-threonine + H2O <=> 4-Hydroxy-L-threonine + Orthophosphate (R05086, EC 4.2.3.1). Catalysed by threonine synthase: thrC (MUK71_11195).
* Pyridoxal => Pyridoxal phosphate. ATP + Pyridoxal <=> ADP + Pyridoxal phosphate (R00174, EC 2.7.1.35). Catalysed by pyridoxine kinase: thiD (MUK71_01760).
* Pyridoxine => Pyridoxine phosphate. ATP + Pyridoxine <=> ADP + Pyridoxine phosphate (R01909, EC 2.7.1.35). Catalysed by pyridoxine kinase: thiD.
* Pyridoxamine => Pyridoxamine phosphate. ATP + Pyridoxamine <=> ADP + Pyridoxamine phosphate (R02493, EC 2.7.1.35). Catalysed by pyridoxine kinase: thiD.

Name of this pathway: Vitamin B6 metabolism - Arthrobacter zhangbolii
KEGG pathway azh00750
Class: Metabolism > Metabolism of cofactors and vitamins

Modules complete in this genome
* Pyridoxal phosphate biosynthesis, R5P + glyceraldehyde-3P + glutamine => pyridoxal-P (M00916)
